Target: Grk1
Organism: Mus musculus (translated from human by orthology)
Evidence: text mining, prediction, high-throughput screens or automatic expansion of pathway diagrams; not curated as such by hand
Identifier: Q9WVL4
Protein name: Rhodopsin kinase GRK1

Text-mined or predicted regulation:
- Phosphorylation at Ser21 by Prkcb [KEA; PMID 17570479]